Glycolysis in Porcisia hertigi

Class: Carbohydrate degradation. Proteins placed by automatic annotation (unreviewed entries).

Sub-pathway: D-glyceraldehyde 3-phosphate and glycerone phosphate from D-glucose
Step 1 of 4: hexokinase (EC 2.7.1.1). Genes: JKF63_04999 (A0A836I5S8)
  a D-hexose + ATP = a D-hexose 6-phosphate + ADP + H(+) [RHEA:22740]
  D-fructose + ATP = D-fructose 6-phosphate + ADP + H(+) [RHEA:16125]
Step 2 of 4: glucose-6-phosphate isomerase (EC 5.3.1.9). Genes: pgi (JKF63_07496, A0A836IEG4)
  alpha-D-glucose 6-phosphate = beta-D-fructose 6-phosphate [RHEA:11816]
Step 3 of 4: 6-phosphofructokinase (EC 2.7.1.11). Genes: pfk (JKF63_00424, A0A836HD36)
  beta-D-fructose 6-phosphate + ATP = beta-D-fructose 1,6-bisphosphate + ADP + H(+) [RHEA:16109]
Step 4 of 4: fructose-bisphosphate aldolase (EC 4.1.2.13). Genes: JKF63_00117 (A0A836L6I9)
  beta-D-fructose 1,6-bisphosphate = D-glyceraldehyde 3-phosphate + dihydroxyacetone phosphate [RHEA:14729]

Sub-pathway: D-glyceraldehyde 3-phosphate from glycerone phosphate
Step 1 of 1: triose-phosphate isomerase (EC 5.3.1.1). Genes: JKF63_05563 (A0A836I5S2)
  D-glyceraldehyde 3-phosphate = dihydroxyacetone phosphate [RHEA:18585]

Sub-pathway: pyruvate from D-glyceraldehyde 3-phosphate
Step 1 of 5: glyceraldehyde-3-phosphate dehydrogenase (phosphorylating) (EC 1.2.1.12); glyceraldehyde-3-phosphate dehydrogenase (NAD(P)(+)) (phosphorylating) (EC 1.2.1.59). Genes: JKF63_00231 (A0A836HPM1), JKF63_03086 (A0A836I5P0)
  D-glyceraldehyde 3-phosphate + phosphate + NAD(+) = (2R)-3-phospho-glyceroyl phosphate + NADH + H(+) [RHEA:10300]
Step 2 of 5: phosphoglycerate kinase (EC 2.7.2.3). Genes: JKF63_03130 (A0A836HTK5), JKF63_05882 (A0A836IBG1), JKF63_05881 (A0A836LIB4)
  (2R)-3-phosphoglycerate + ATP = (2R)-3-phospho-glyceroyl phosphate + ADP [RHEA:14801]
Step 5 of 5: pyruvate kinase (EC 2.7.1.40). Genes: JKF63_01004 (A0A836KZ14), JKF63_01005 (A0A836L086)
  pyruvate + ATP = phosphoenolpyruvate + ADP + H(+) [RHEA:18157]

Not placed at a step:
Other members. Genes: JKF63_00959 (A0A836KYT9), JKF63_06763 (A0A836LIW9)
